Valine, leucine and isoleucine degradation in Planococcus maritimus Y42
Subsystem of EMBL GEMs Planococcus maritimus Y42, a genome-scale metabolic model of Planococcus maritimus Y42. It holds 7 reactions and 9 genes.
The model file names no subsystems; reactions are grouped by the subsystem or pathway that their identifiers have in BiGG, VMH, KEGG or MetaCyc, so a group may be only a fragment of its pathway.

reaction | equation | compartment | EC | gene rule | PMID
3-hydroxyacyl-CoA dehydratase (3-hydroxyisobutyryl-CoA) (mitochondria) | H2O + 2-Methylprop-2-enoyl-CoA -> (S)-3-Hydroxyisobutyryl-CoA | cytosol | 4.2.1.17 | - | -
2 Methylprop 2 enoyl CoA  2 Methylbut 2 enoyl CoA | H2O + Trans-2-Methylbut-2-enoyl-CoA <-> (S)-3-Hydroxy-2-methylbutyryl-CoA | cytosol | 4.2.1.17 | WP_077588726.1 or WP_077590904.1 | -
3 hydroxyacyl CoA dehydrogenase  2 Methylacetoacetyl CoA | NAD+ + (S)-3-Hydroxy-2-methylbutyryl-CoA <-> H+ + NADH + 2-Methyl-3-acetoacetyl-CoA | cytosol | 1.1.1.35 | WP_077588560.1 | -
2-Methylacetyl-CoA thiolase | CoA + 2-Methyl-3-acetoacetyl-CoA -> Acetyl-CoA + Propanoyl-CoA | cytosol | 2.3.1.9 | WP_077588561.1 or WP_077589567.1 | -
2-oxoisovalerate dehydrogenase (acylating; 4-methyl-2-oxopentaoate) | 4-Methyl-2-oxopentanoate + CoA + NAD+ -> CO2 + NADH + Isovaleryl-CoA | cytosol | 1.2.1.25 | WP_077588920.1 and WP_077588921.1 and WP_077588922.1 and WP_077588923.1 | -
2-oxoisovalerate dehydrogenase (acylating; 3-methyl-2-oxobutanoate) | 3-Methyl-2-oxobutanoate + CoA + NAD+ -> CO2 + NADH + Isobutyryl-CoA | cytosol | 1.2.1.25 | WP_077588920.1 and WP_077588921.1 and WP_077588922.1 and WP_077588923.1 | -
2-oxoisovalerate dehydrogenase (acylating; 3-methyl-2-oxopentanoate) | (S)-3-Methyl-2-oxopentanoate + CoA + NAD+ -> CO2 + NADH + 2-Methylbutanoyl-CoA | cytosol | 1.2.1.25 | WP_077588920.1 and WP_077588921.1 and WP_077588922.1 and WP_077588923.1 | -